MapMan bin: Chromatin organisation > post-translational histone modification > histone methylation
Species: Spirodela polyrhiza
Database: MapMan bin assignment (MapMan store resource 545)
Identifier: 12.3.1
Parent bin: Chromatin organisation > post-translational histone modification
Child terms with annotated genes: Chromatin organisation > post-translational histone modification > histone methylation > lysine methylation (46); Chromatin organisation > post-translational histone modification > histone methylation > arginine methylation (5); Chromatin organisation > post-translational histone modification > histone methylation > KDM1-type histone demethylase activities (4); Chromatin organisation > post-translational histone modification > histone methylation > JmjC-domain histone demethylase activities (15)

Chromatin organisation > post-translational histone modification > histone methylation > lysine methylation (46):
- spipo28g0019200
- spipo16g0020800
- spipo0g0066400
- spipo19g0023300
- spipo4g0025700
- spipo24g0028800
- spipo16g0023500
- spipo22g0002300
- spipo3g0023800
- spipo21g0029500
- spipo13g0012700
- spipo6g0009600
- spipo6g0013500
- spipo20g0037500
- spipo10g0020400
- spipo2g0015100
- spipo7g0012700
- spipo15g0025400
- spipo17g0016200
- spipo24g0017700
- spipo21g0023000
- spipo2g0106900
- spipo8g0010700
- spipo10g0047800
- spipo7g0068900
- spipo31g0012700
- spipo7g0012900
- spipo16g0046800
- spipo2g0062900
- spipo0g0078900
- spipo9g0040500
- spipo16g0008300
- spipo12g0050100
- spipo9g0005900
- spipo4g0043900
- spipo30g0000900
- spipo14g0022800
- spipo9g0012500
- spipo0g0079000
- spipo1g0113600
- spipo11g0065300
- spipo2g0094500
- spipo0g0016100
- spipo19g0037700
- spipo30g0010500
- spipo13g0043100

Chromatin organisation > post-translational histone modification > histone methylation > arginine methylation (5):
spipo14g0003000, spipo3g0037000, spipo11g0016500, spipo13g0030300, spipo5g0057200

Chromatin organisation > post-translational histone modification > histone methylation > KDM1-type histone demethylase activities (4):
- spipo1g0027600
- spipo1g0059800
- spipo2g0043600
- spipo7g0001000

Chromatin organisation > post-translational histone modification > histone methylation > JmjC-domain histone demethylase activities (15):
spipo5g0016100, spipo11g0063000, spipo3g0038600, spipo4g0034800, spipo9g0007400, spipo17g0043200, spipo30g0014200, spipo11g0050400, spipo1g0003900, spipo3g0090100, spipo18g0021300, spipo5g0066600, spipo32g0006700, spipo20g0023400, spipo11g0010600
